One subsystem of Lelliottia_amnigena_S20_bc20_testmultiplegenomes (TheMEMOLab/SalmonMicrobialGenomeAtlas_SMGA), a genome-scale metabolic model of Lelliottia amnigena: 11 reactions and 21 genes.

1. dihydrodipicolinate synthase
   L-Aspartate 4-semialdehyde + Pyruvate => 2,3-Dihydrodipicolinate + 2 H2O + H+  (cytosol)
   Genes: Lelliottia_amnigena_S20_bc20__testmultiplegenomes.RAST.CDS.946 or Lelliottia_amnigena_S20_bc20__testmultiplegenomes.RAST.CDS.947

2. dihydrodipicolinate reductase (NADPH), EC 1.3.1.26
   2,3-Dihydrodipicolinate + H+ + NADPH => NADP+ + 2,3,4,5-Tetrahydrodipicolinate  (cytosol)
   Genes: Lelliottia_amnigena_S20_bc20__testmultiplegenomes.RAST.CDS.5284

3. 2,3,4,5-Tetrahydrodipicolinate:NAD+ oxidoreductase
   NAD+ + 2,3,4,5-Tetrahydrodipicolinate <=> 2,3-Dihydrodipicolinate + H+ + NADH  (cytosol)
   Genes: Lelliottia_amnigena_S20_bc20__testmultiplegenomes.RAST.CDS.5284

4. tetrahydrodipicolinate succinylase, EC 2.3.1.117
   H2O + Succinyl-CoA + 2,3,4,5-Tetrahydrodipicolinate => CoA + N-Succinyl-2-L-amino-6-oxoheptanedioate  (cytosol)
   Genes: Lelliottia_amnigena_S20_bc20__testmultiplegenomes.RAST.CDS.4997 or Lelliottia_amnigena_S20_bc20__testmultiplegenomes.RAST.CDS.4996 or Lelliottia_amnigena_S20_bc20__testmultiplegenomes.RAST.CDS.4998 or Lelliottia_amnigena_S20_bc20__testmultiplegenomes.RAST.CDS.4999

5. succinyldiaminopimelate transaminase, EC 2.6.1.17
   2-Oxoglutarate + N-Succinyl-LL-2,6-diaminoheptanedioate <=> L-glutamate + N-Succinyl-2-L-amino-6-oxoheptanedioate  (cytosol)
   Genes: Lelliottia_amnigena_S20_bc20__testmultiplegenomes.RAST.CDS.3608 or Lelliottia_amnigena_S20_bc20__testmultiplegenomes.RAST.CDS.3610 or Lelliottia_amnigena_S20_bc20__testmultiplegenomes.RAST.CDS.3607 or Lelliottia_amnigena_S20_bc20__testmultiplegenomes.RAST.CDS.3609

6. L-2-Amino-6-oxopimelate conversion to 2,3,4,5-Tetrahydrodipicolinate (spontaneous)
   L-2-Amino-6-oxopimelate => H2O + H+ + 2,3,4,5-Tetrahydrodipicolinate  (cytosol)

7. succinyl-diaminopimelate desuccinylase, EC 3.5.1.18
   H2O + N-Succinyl-LL-2,6-diaminoheptanedioate => LL-2,6-Diaminoheptanedioate + Succinate  (cytosol)
   Genes: Lelliottia_amnigena_S20_bc20__testmultiplegenomes.RAST.CDS.958 or Lelliottia_amnigena_S20_bc20__testmultiplegenomes.RAST.CDS.959

8. diaminopimelate epimerase, EC 5.1.1.7
   LL-2,6-Diaminoheptanedioate <=> meso-2,6-Diaminoheptanedioate  (cytosol)
   Genes: Lelliottia_amnigena_S20_bc20__testmultiplegenomes.RAST.CDS.4022

9. diaminopimelate decarboxylase, EC 4.1.1.20
   meso-2,6-Diaminoheptanedioate + H+ => CO2 + L-lysine  (cytosol)
   Genes: Lelliottia_amnigena_S20_bc20__testmultiplegenomes.RAST.CDS.2773

10. Lysine 2,3-aminomutase (EC 5.4.3.2)
   L-lysine <=> (3S)-3,6-Diaminohexanoate  (cytosol)
   Genes: Lelliottia_amnigena_S20_bc20__testmultiplegenomes.RAST.CDS.4914 or Lelliottia_amnigena_S20_bc20__testmultiplegenomes.RAST.CDS.4913

11. lysine decarboxylase, EC 4.1.1.18
   H+ + L-lysine => 1,5-Diaminopentane + CO2  (cytosol)
   Genes: Lelliottia_amnigena_S20_bc20__testmultiplegenomes.RAST.CDS.478 or Lelliottia_amnigena_S20_bc20__testmultiplegenomes.RAST.CDS.481 or Lelliottia_amnigena_S20_bc20__testmultiplegenomes.RAST.CDS.480 or Lelliottia_amnigena_S20_bc20__testmultiplegenomes.RAST.CDS.479

Genes: Lelliottia_amnigena_S20_bc20__testmultiplegenomes.RAST.CDS.2773, Lelliottia_amnigena_S20_bc20__testmultiplegenomes.RAST.CDS.4022, Lelliottia_amnigena_S20_bc20__testmultiplegenomes.RAST.CDS.5284, Lelliottia_amnigena_S20_bc20__testmultiplegenomes.RAST.CDS.946, Lelliottia_amnigena_S20_bc20__testmultiplegenomes.RAST.CDS.947, Lelliottia_amnigena_S20_bc20__testmultiplegenomes.RAST.CDS.4914, Lelliottia_amnigena_S20_bc20__testmultiplegenomes.RAST.CDS.4913, Lelliottia_amnigena_S20_bc20__testmultiplegenomes.RAST.CDS.478, Lelliottia_amnigena_S20_bc20__testmultiplegenomes.RAST.CDS.481, Lelliottia_amnigena_S20_bc20__testmultiplegenomes.RAST.CDS.480, Lelliottia_amnigena_S20_bc20__testmultiplegenomes.RAST.CDS.479, Lelliottia_amnigena_S20_bc20__testmultiplegenomes.RAST.CDS.958, Lelliottia_amnigena_S20_bc20__testmultiplegenomes.RAST.CDS.959, Lelliottia_amnigena_S20_bc20__testmultiplegenomes.RAST.CDS.3608, Lelliottia_amnigena_S20_bc20__testmultiplegenomes.RAST.CDS.3610, Lelliottia_amnigena_S20_bc20__testmultiplegenomes.RAST.CDS.3607, Lelliottia_amnigena_S20_bc20__testmultiplegenomes.RAST.CDS.3609, Lelliottia_amnigena_S20_bc20__testmultiplegenomes.RAST.CDS.4997, Lelliottia_amnigena_S20_bc20__testmultiplegenomes.RAST.CDS.4996, Lelliottia_amnigena_S20_bc20__testmultiplegenomes.RAST.CDS.4998, Lelliottia_amnigena_S20_bc20__testmultiplegenomes.RAST.CDS.4999

Subsystem: Lysine metabolism